D-ribose degradation in Jiangella mangrovi

Class: Carbohydrate metabolism. Proteins placed by automatic annotation (unreviewed entries).

Sub-pathway: D-ribose 5-phosphate from beta-D-ribopyranose
Step 2 of 2: ribokinase (EC 2.7.1.15). Genes: rbsK (HD601_005209, A0A7W9LNU2)
  D-ribose + ATP = D-ribose 5-phosphate + ADP + H(+) [RHEA:13697]
